EMBL GEMs Flavobacterium seoulense EM1321: Nucleotide Salvage Pathway
Organism: Flavobacterium seoulense EM1321
84 reactions and 36 genes.
The model file names no subsystems; reactions are grouped by the subsystem or pathway that their identifiers have in BiGG, VMH, KEGG or MetaCyc, so a group may be only a fragment of its pathway.

1. Adenylate kinase, EC 2.7.4.3
   AMP + ATP <-> 2 ADP  (cytosol)
   Genes: WP_035659259.1

2. Adentylate kinase (GTP), EC 2.7.4.4
   AMP + GTP <-> ADP + GDP  (cytosol)
   Genes: WP_035659640.1

3. ADPribose diphosphatase, EC 3.6.1.13
   ADPribose + H2O -> AMP + 2 H+ + Alpha-D-Ribose 5-phosphate  (cytosol)
   Genes: WP_035658760.1

4. Ap4A synthetase, EC 2.7.7
   2 ATP + H+ -> P1,P4-Bis(5'-adenosyl) tetraphosphate + Diphosphate  (cytosol)
   Genes: WP_035659857.1

5. Ap4A hydrolase, EC 3.6.1.41
   P1,P4-Bis(5'-adenosyl) tetraphosphate + H2O -> 2 ADP + 2 H+  (cytosol)

6. ATP amine hydrolysis (spontaneous), EC 3.5.4.18
   ATP + H+ + H2O -> ITP + Ammonium  (cytosol)
   Genes: none (spontaneous)

7. Nucleoside-triphosphatase (ITP), EC 3.6.1.5
   H2O + ITP -> H+ + IDP + Phosphate  (cytosol)
   Genes: WP_035661066.1

8. Nucleoside triphosphate pyrophosphorylase (itp), EC 3.6.1.8
   H2O + ITP -> H+ + IMP + Diphosphate  (cytosol)
   Genes: WP_035657441.1 or WP_035658241.1

9. 5'-nucleotidase (IMP), EC 3.1.3.5
   H2O + IMP -> Inosine + Phosphate  (cytosol)
   Genes: WP_035660104.1

10. Purine-nucleoside phosphorylase (Inosine), EC 2.4.2.15
   Inosine + Phosphate <-> Hypoxanthine + Alpha-D-Ribose 1-phosphate  (cytosol)
   Genes: WP_035660976.1 or WP_035662065.1

11. Hypoxanthine phosphoribosyltransferase (Hypoxanthine), EC 2.4.2.8
   Hypoxanthine + 5-Phospho-alpha-D-ribose 1-diphosphate -> IMP + Diphosphate  (cytosol)
   Genes: WP_035659260.1

12. Purine-nucleoside phosphorylase (Deoxyinosine), EC 2.4.2.4
   Deoxyinosine + Phosphate <-> 2-Deoxy-D-ribose 1-phosphate + Hypoxanthine  (cytosol)
   Genes: WP_035660976.1 or WP_035662065.1

13. Deoxyuridine phosphorylase, EC 2.4.2.4
   Deoxyuridine + Phosphate <-> 2-Deoxy-D-ribose 1-phosphate + Uracil  (cytosol)
   Genes: WP_035660976.1 or WP_035662065.1

14. Purine-nucleoside phosphorylase (Deoxyadenosine), EC 2.4.2.1
   Deoxyadenosine + Phosphate <-> 2-Deoxy-D-ribose 1-phosphate + Adenine  (cytosol)
   Genes: WP_035660976.1 or WP_035662065.1

15. Purine-nucleoside phosphorylase (Deoxyguanosine), EC 2.4.2.4
   Deoxyguanosine + Phosphate <-> 2-Deoxy-D-ribose 1-phosphate + Guanine  (cytosol)
   Genes: WP_035660976.1 or WP_035662065.1

16. Thymidine phosphorylase, EC 2.4.2.4
   Phosphate + Thymidine <-> 2-Deoxy-D-ribose 1-phosphate + Thymine  (cytosol)

17. Guanine phosphoribosyltransferase, EC 2.4.2.8
   Guanine + 5-Phospho-alpha-D-ribose 1-diphosphate -> GMP + Diphosphate  (cytosol)
   Genes: WP_035659260.1 or WP_081824661.1

18. Guanylate kinase (GMP:ATP), EC 2.7.4.8
   ATP + GMP <-> ADP + GDP  (cytosol)
   Genes: WP_035659640.1

19. 5'-nucleotidase (GMP), EC 3.1.3.5
   GMP + H2O -> Guanosine + Phosphate  (cytosol)
   Genes: WP_035660104.1

20. Purine-nucleoside phosphorylase (Guanosine), EC 2.4.2.15
   Guanosine + Phosphate <-> Guanine + Alpha-D-Ribose 1-phosphate  (cytosol)
   Genes: WP_035660976.1 or WP_035662065.1

21. Purine-nucleoside phosphorylase (Adenosine), EC 2.4.2.1
   Adenosine + Phosphate <-> Adenine + Alpha-D-Ribose 1-phosphate  (cytosol)
   Genes: WP_035660976.1 or WP_035662065.1

22. Adenine phosphoribosyltransferase, EC 2.4.2.8
   Adenine + 5-Phospho-alpha-D-ribose 1-diphosphate -> AMP + Diphosphate  (cytosol)
   Genes: WP_081824661.1

23. Purine-nucleoside phosphorylase (Xanthosine), EC 2.4.2.1
   Phosphate + Xanthosine <-> Alpha-D-Ribose 1-phosphate + Xanthine  (cytosol)
   Genes: WP_035660976.1

24. Uracil phosphoribosyltransferase, EC 2.4.2.9
   5-Phospho-alpha-D-ribose 1-diphosphate + Uracil -> Diphosphate + UMP  (cytosol)
   Genes: WP_035658012.1 or WP_035659390.1 or WP_035662372.1

25. 5'-nucleotidase (UMP), EC 3.1.3.5
   H2O + UMP -> Phosphate + Uridine  (cytosol)
   Genes: WP_035659248.1 or WP_035660104.1

26. Uridine kinase  ATPUridine, EC 2.7.1.48
   ATP + Uridine -> ADP + H+ + UMP  (cytosol)
   Genes: WP_035659928.1

27. UMP kinase, EC 2.7.4.4
   ATP + UMP <-> ADP + UDP  (cytosol)
   Genes: WP_035656655.1 or WP_035659473.1 or WP_051627617.1

28. Uridine kinase (GTP:Uridine), EC 2.7.1.48
   GTP + Uridine -> GDP + H+ + UMP  (cytosol)
   Genes: WP_035659928.1

29. Cytosine deaminase, EC 3.5.4.1
   Cytosine + H+ + H2O -> Ammonium + Uracil  (cytosol)
   Genes: WP_035656861.1

30. Cytidylate kinase (CMP), EC 2.7.4.25
   ATP + CMP <-> ADP + CDP  (cytosol)
   Genes: WP_035656655.1 or WP_035659473.1 or WP_051627617.1

31. Nucleoside-diphosphate kinase (ATP:CDP), EC 2.7.4.6
   ATP + CDP <-> ADP + CTP  (cytosol)
   Genes: WP_035662608.1

32. Nucleoside-triphosphatase (CTP), EC 3.6.1.5
   CTP + H2O -> CDP + H+ + Phosphate  (cytosol)
   Genes: WP_035661066.1

33. Pyruvate kinase(4), EC 2.7.1.40
   CDP + H+ + Phosphoenolpyruvate -> CTP + Pyruvate  (cytosol)
   Genes: WP_035659756.1

34. Nucleoside triphosphate pyrophosphorylase (ctp), EC 3.6.1.8
   CTP + H2O -> CMP + H+ + Diphosphate  (cytosol)
   Genes: WP_035657441.1

35. Ribonucleoside-diphosphate reductase (CDP), EC 1.17.4.1
   CDP + Reduced thioredoxin -> DCDP + H2O + Oxidized thioredoxin  (cytosol)
   Genes: WP_026708908.1 or (WP_035656846.1 and WP_035656848.1)

36. Cytidylate kinase (dCMP), EC 2.7.4.25
   ATP + DCMP <-> ADP + DCDP  (cytosol)
   Genes: WP_035659473.1 or WP_051627617.1

37. Nucleoside-diphosphate kinase (ATP:dCDP), EC 2.7.4.6
   ATP + DCDP <-> ADP + DCTP  (cytosol)
   Genes: WP_035662608.1

38. Nucleoside triphosphate pyrophosphorylase (dctp), EC 3.6.1.65
   DCTP + H2O -> DCMP + H+ + Diphosphate  (cytosol)
   Genes: WP_035657441.1

39. 5'-nucleotidase (dCMP), EC 3.1.3.89
   DCMP + H2O -> Deoxycytidine + Phosphate  (cytosol)
   Genes: WP_035660104.1

40. Deoxycytidine deaminase, EC 3.5.4.5
   Deoxycytidine + H+ + H2O -> Deoxyuridine + Ammonium  (cytosol)
   Genes: WP_035659307.1

41. Deoxyuridine kinase (ATP:Deoxyuridine), EC 2.7.1.21
   ATP + Deoxyuridine -> ADP + DUMP + H+  (cytosol)
   Genes: WP_035659494.1

42. 5'-nucleotidase (dUMP), EC 3.1.3.89
   DUMP + H2O -> Deoxyuridine + Phosphate  (cytosol)
   Genes: WP_035659248.1 or WP_035660104.1

43. Thymidylate synthase, EC 2.1.1.45
   DUMP + 5,10-Methylenetetrahydrofolate -> 7,8-Dihydrofolate + DTMP  (cytosol)
   Genes: WP_035661897.1 or WP_035662461.1

44. DTMP kinase, EC 2.7.4.9
   ATP + DTMP <-> ADP + DTDP  (cytosol)

45. Nucleoside-diphosphate kinase (ATP:dTDP), EC 2.7.4.6
   ATP + DTDP <-> ADP + DTTP  (cytosol)
   Genes: WP_035662608.1

46. Nucleoside triphosphate pyrophosphorylase (dttp), EC 3.6.1.19
   DTTP + H2O -> DTMP + H+ + Diphosphate  (cytosol)
   Genes: WP_035657441.1

47. 5'-nucleotidase (dTMP), EC 3.1.3.89
   DTMP + H2O -> Phosphate + Thymidine  (cytosol)
   Genes: WP_035659248.1 or WP_035660104.1

48. Thymidine kinase (ATP:thymidine), EC 2.7.1.21
   ATP + Thymidine -> ADP + DTMP + H+  (cytosol)
   Genes: WP_035659494.1

49. Uridylate kinase (dUMP), EC 2.7.4.9
   ATP + DUMP <-> ADP + DUDP  (cytosol)
   Genes: WP_051627617.1

50. Nucleoside-diphosphate kinase (ATP:dUDP), EC 2.7.4.6
   ATP + DUDP <-> ADP + DUTP  (cytosol)
   Genes: WP_035662608.1

51. DUTP diphosphatase, EC 3.6.1.23
   DUTP + H2O -> DUMP + H+ + Diphosphate  (cytosol)
   Genes: WP_035659374.1

52. GTP amine hydrolysis (spontaneous)
   GTP + H+ + H2O -> Ammonium + XTP  (cytosol)
   Genes: none (spontaneous)

53. Nucleoside triphosphate pyrophosphorylase (xtp), EC 3.6.1.66
   H2O + XTP -> H+ + Diphosphate + Xanthosine 5'-phosphate  (cytosol)
   Genes: WP_035658241.1

54. 5'-nucleotidase (XMP), EC 3.1.3.5
   H2O + Xanthosine 5'-phosphate -> Phosphate + Xanthosine  (cytosol)
   Genes: WP_035660104.1

55. Nucleoside-diphosphate kinase (ATP:GDP), EC 2.7.4.6
   ATP + GDP <-> ADP + GTP  (cytosol)
   Genes: WP_035662608.1

56. Nucleoside-diphosphate kinase (ATP:UDP), EC 2.7.4.6
   ATP + UDP <-> ADP + UTP  (cytosol)
   Genes: WP_035662608.1

57. Nucleoside triphosphate pyrophosphorylase (utp), EC 3.6.1.8
   H2O + UTP -> H+ + Diphosphate + UMP  (cytosol)
   Genes: WP_035657441.1

58. Nicotinate-nucleotide adenylyltransferase, EC 2.7.7.18
   ATP + H+ + Nicotinate D-ribonucleotide <-> Deamino-NAD+ + Diphosphate  (cytosol)
   Genes: WP_035659641.1

59. 5'-nucleotidase (CMP), EC 3.1.3.91
   CMP + H2O -> Cytidine + Phosphate  (cytosol)
   Genes: WP_035660104.1

60. Cytidine deaminase, EC 3.5.4.5
   Cytidine + H+ + H2O -> Ammonium + Uridine  (cytosol)
   Genes: WP_035659307.1

61. ATP:cytidine 5'-phosphotransferase, EC 2.7.1.48
   ATP + Cytidine -> ADP + CMP + H+  (cytosol)
   Genes: WP_035659928.1

62. Cytidine kinase (GTP), EC 2.7.1.48
   Cytidine + GTP -> CMP + GDP + H+  (cytosol)
   Genes: WP_035659928.1

63. 5'-nucleotidase (AMP), EC 3.1.3.5
   AMP + H2O -> Adenosine + Phosphate  (cytosol)
   Genes: WP_035660104.1

64. Adenosine kinase, EC 2.7.1.74
   Adenosine + ATP -> ADP + AMP + H+  (cytosol)
   Genes: WP_035659593.1 or WP_035662442.1

65. Nucleoside-triphosphatase (GTP), EC 3.6.5.6
   GTP + H2O -> GDP + H+ + Phosphate  (cytosol)
   Genes: WP_035661066.1

66. Nucleoside triphosphate pyrophosphorylase (gtp), EC 3.6.1.8
   GTP + H2O -> GMP + H+ + Diphosphate  (cytosol)
   Genes: WP_035657441.1

67. Nucleoside triphosphate pyrophosphorylase (atp), EC 3.6.1.8
   ATP + H2O -> AMP + H+ + Diphosphate  (cytosol)
   Genes: WP_035657441.1

68. Pyruvate kinase(2), EC 2.7.1.40
   H+ + Phosphoenolpyruvate + UDP -> Pyruvate + UTP  (cytosol)
   Genes: WP_035659756.1

69. Pyruvate kinase(3), EC 2.7.1.40
   GDP + H+ + Phosphoenolpyruvate -> GTP + Pyruvate  (cytosol)
   Genes: WP_035659756.1

70. Ribonucleoside-diphosphate reductase (ADP), EC 1.17.4.1
   ADP + Reduced thioredoxin -> DADP + H2O + Oxidized thioredoxin  (cytosol)
   Genes: WP_026708908.1 or (WP_035656846.1 and WP_035656848.1)

71. Deoxyadenylate kinase, EC 2.7.4.3
   ATP + DAMP <-> ADP + DADP  (cytosol)
   Genes: WP_035657479.1 or WP_035659259.1

72. Nucleoside-diphosphate kinase (ATP:dADP), EC 2.7.4.6
   ATP + DADP <-> ADP + DATP  (cytosol)
   Genes: WP_035662608.1

73. DATP amine hydrolysis (spontaneous)
   DATP + H+ + H2O -> DITP + Ammonium  (cytosol)
   Genes: none (spontaneous)

74. Nucleoside triphosphate pyrophosphorylase (ditp), EC 3.6.1.66
   DITP + H2O -> DIMP + H+ + Diphosphate  (cytosol)
   Genes: WP_035657441.1 or WP_035658241.1

75. 5'-nucleotidase (dIMP)
   DIMP + H2O -> Deoxyinosine + Phosphate  (cytosol)
   Genes: WP_035660104.1

76. Nucleoside triphosphate pyrophosphorylase (datp), EC 3.6.1.19
   DATP + H2O -> DAMP + H+ + Diphosphate  (cytosol)
   Genes: WP_035657441.1

77. 5'-nucleotidase (dAMP), EC 3.1.3.89
   DAMP + H2O -> Deoxyadenosine + Phosphate  (cytosol)
   Genes: WP_035660104.1

78. Ribonucleoside-diphosphate reductase (GDP), EC 1.17.4.1
   GDP + Reduced thioredoxin -> DGDP + H2O + Oxidized thioredoxin  (cytosol)
   Genes: WP_026708908.1 or (WP_035656846.1 and WP_035656848.1)

79. Deoxyguanylate kinase (dGMP:ATP), EC 2.7.4.8
   ATP + DGMP <-> ADP + DGDP  (cytosol)
   Genes: WP_035659640.1

80. Nucleoside-diphosphate kinase (ATP:dGDP), EC 2.7.4.6
   ATP + DGDP <-> ADP + DGTP  (cytosol)
   Genes: WP_035662608.1

81. Nucleoside triphosphate pyrophosphorylase (dgtp), EC 3.6.1.19
   DGTP + H2O -> DGMP + H+ + Diphosphate  (cytosol)
   Genes: WP_035657441.1

82. 5'-nucleotidase (dGMP), EC 3.1.3.89
   DGMP + H2O -> Deoxyguanosine + Phosphate  (cytosol)
   Genes: WP_035660104.1

83. Nucleoside triphosphate tripolyhydrolase, EC 3.1.5.1
   DGTP + H2O -> Deoxyguanosine + Inorganic triphosphate  (cytosol)
   Genes: WP_035656856.1

84. Ribonucleoside-diphosphate reductase (UDP), EC 1.17.4.1
   Reduced thioredoxin + UDP -> DUDP + H2O + Oxidized thioredoxin  (cytosol)
   Genes: WP_026708908.1 or (WP_035656846.1 and WP_035656848.1)

Genes: WP_035659259.1, WP_035659640.1, WP_035659593.1, WP_035662442.1, WP_035658760.1, WP_081824661.1, WP_035659857.1, WP_035656861.1, WP_035659307.1, WP_035659928.1, WP_035656655.1, WP_035659473.1, WP_051627617.1, WP_035657479.1, WP_035659494.1, WP_035660976.1, WP_035662065.1, WP_035659374.1, WP_035659260.1, WP_035662608.1, WP_035659641.1, WP_035659248.1, WP_035660104.1, WP_035661066.1, WP_035657441.1, WP_035658241.1, WP_035656856.1, WP_035659756.1, WP_026708908.1, WP_035656846.1, WP_035656848.1, WP_035661897.1, WP_035662461.1, WP_035658012.1, WP_035659390.1, WP_035662372.1